16S rRNA modification in Qipengyuania flava 21-3

Genome GCF_008932225.1 (Alphaproteobacteria); 11 of 16 orthologous groups present.

- RsmA, 16S rRNA A1518 and A1519 N6-dimethyltransferase RsmA/KsgA/DIM1 (COG0030; EC 2.1.1.182): D0Y83_RS13805 (WP_151886197.1, 281 aa)
  adenosine(1518)/adenosine(1519) in 16S rRNA + 4 S-adenosyl-L-methionine = N(6)-dimethyladenosine(1518)/N(6)-dimethyladenosine(1519) in 16S rRNA + 4 S-adenosyl-L-homocysteine + 4 H(+)
- RsmB, 16S rRNA C967 or C1407 C5-methylase, RsmB/RsmF family (COG0144; EC 2.1.1.176): D0Y83_RS11790 (WP_151885980.1, 390 aa), D0Y83_RS15660 (WP_151886398.1, 412 aa)
  cytidine(967) in 16S rRNA + S-adenosyl-L-methionine = 5-methylcytidine(967) in 16S rRNA + S-adenosyl-L-homocysteine + H(+)
- RsmD, 16S rRNA G966 N2-methylase RsmD (COG0742; EC 2.1.1.171): D0Y83_RS12325 (WP_067506964.1, 181 aa)
  guanosine(966) in 16S rRNA + S-adenosyl-L-methionine = N(2)-methylguanosine(966) in 16S rRNA + S-adenosyl-L-homocysteine + H(+)
- RsmE, 16S rRNA U1498 N3-methylase RsmE (COG1385; EC 2.1.1.193): D0Y83_RS08140 (WP_130586310.1, 251 aa)
  uridine(1498) in 16S rRNA + S-adenosyl-L-methionine = N(3)-methyluridine(1498) in 16S rRNA + S-adenosyl-L-homocysteine + H(+)
- RsmG, 16S rRNA G527 N7-methylase RsmG (COG0357; EC 2.1.1.170): D0Y83_RS02925 (WP_151884941.1, 210 aa)
  guanosine(527) in 16S rRNA + S-adenosyl-L-methionine = N(7)-methylguanosine(527) in 16S rRNA + S-adenosyl-L-homocysteine
- RmsH, 16S rRNA C1402 N4-methylase RsmH (COG0275; EC 2.1.1.199): D0Y83_RS07110 (WP_151885430.1, 312 aa)
  cytidine(1402) in 16S rRNA + S-adenosyl-L-methionine = N(4)-methylcytidine(1402) in 16S rRNA + S-adenosyl-L-homocysteine + H(+)
- RsmI, 16S rRNA C1402 (ribose-2'-O) methylase RsmI (COG0313; EC 2.1.1.198): D0Y83_RS10635 (WP_225982115.1, 283 aa)
  cytidine(1402) in 16S rRNA + S-adenosyl-L-methionine = 2'-O-methylcytidine(1402) in 16S rRNA + S-adenosyl-L-homocysteine + H(+)
- RimM, 16S rRNA maturation factor RimM (COG0806): D0Y83_RS12160 (WP_151886025.1, 162 aa)
- RsuA, 16S rRNA U516 or 23S rRNA U2605 pseudouridylate synthase RsuA (COG1187; EC 5.4.99.19): D0Y83_RS12320 (WP_151886037.1, 255 aa)
  uridine(516) in 16S rRNA = pseudouridine(516) in 16S rRNA
- YbeY, 16S rRNA maturation RNase YbeY (COG0319): D0Y83_RS13390 (WP_151886152.1, 161 aa)
- RlmE, 16S rRNA U1369 methylase RlmE/FtsJ (COG0293): D0Y83_RS05310 (WP_151885215.1, 219 aa)
Not found in this genome: RsmC (COG2813), IMP4 (COG2136), Nop10 (COG2260), Tsr3 (COG2042), GAR1 (COG3277)
